Hexose metabolism in Pelobium manganitolerans

Class: Carbohydrate metabolism. Proteins placed by automatic annotation (unreviewed entries).

Member: aldose 1-epimerase (EC 5.1.3.3). Genes: BCY91_04845 (A0A419S5S2), BCY91_13010 (A0A419SB12)
  alpha-D-glucose = beta-D-glucose [RHEA:10264]
